Lipid A biosynthesis in Paradesulfovibrio bizertensis SY-1

Genome GCF_021391355.1 (Thermodesulfobacteriota); 9 of 9 orthologous groups present.

- LpxA, Acyl-[acyl carrier protein]--UDP-N-acetylglucosamine O-acyltransferase (COG1043; EC 2.3.1.129): LWC08_RS08110 (WP_078685409.1, 269 aa)
  a (3R)-hydroxyacyl-[ACP] + UDP-N-acetyl-alpha-D-glucosamine = a UDP-3-O-[(3R)-3-hydroxyacyl]-N-acetyl-alpha-D-glucosamine + holo-[ACP]
- LpxC, UDP-3-O-acyl-N-acetylglucosamine deacetylase (COG0774; EC 3.5.1.108): LWC08_RS07995 (WP_078685431.1, 307 aa)
  a UDP-3-O-[(3R)-3-hydroxyacyl]-N-acetyl-alpha-D-glucosamine + H2O = a UDP-3-O-[(3R)-3-hydroxyacyl]-alpha-D-glucosamine + acetate
- LpxD, UDP-3-O-[3-hydroxymyristoyl] glucosamine N-acyltransferase (COG1044; EC 2.3.1.191): LWC08_RS08120 (WP_233812649.1, 348 aa)
  a UDP-3-O-[(3R)-3-hydroxyacyl]-alpha-D-glucosamine + a (3R)-hydroxyacyl-[ACP] = a UDP-2-N,3-O-bis[(3R)-3-hydroxyacyl]-alpha-D-glucosamine + holo-[ACP] + H(+)
- LpxB, Lipid A disaccharide synthetase (COG0763; EC 2.4.1.182): LWC08_RS13690 (WP_078683521.1, 368 aa)
  a lipid X + a UDP-2-N,3-O-bis[(3R)-3-hydroxyacyl]-alpha-D-glucosamine = a lipid A disaccharide + UDP + H(+)
- LpxK, Tetraacyldisaccharide-1-P 4'-kinase (Lipid A 4'-kinase) (COG1663; EC 2.7.1.130): LWC08_RS12825 (WP_233815356.1, 339 aa)
  a lipid A disaccharide + ATP = a lipid IVA + ADP + H(+)
- KdsA, 3-deoxy-D-manno-octulosonic acid (KDO) 8-phosphate synthase (COG2877; EC 2.5.1.55): LWC08_RS04050 (WP_078684853.1, 270 aa)
  D-arabinose 5-phosphate + phosphoenolpyruvate + H2O = 3-deoxy-alpha-D-manno-2-octulosonate-8-phosphate + phosphate
- KdsB, CMP-2-keto-3-deoxyoctulosonic acid synthetase (COG1212; EC 2.7.7.38): LWC08_RS05950 (WP_078685076.1, 247 aa)
  3-deoxy-alpha-D-manno-oct-2-ulosonate + CTP = CMP-3-deoxy-beta-D-manno-octulosonate + diphosphate
- KdtA, 3-deoxy-D-manno-octulosonic-acid transferase (COG1519; EC 2.4.99.12;EC 2.4.99.13): LWC08_RS05945 (WP_233815013.1, 421 aa)
  a lipid IVA + CMP-3-deoxy-beta-D-manno-octulosonate = an alpha-Kdo-(2->6)-lipid IVA + CMP + H(+); an alpha-Kdo-(2->6)-lipid IVA + CMP-3-deoxy-beta-D-manno-octulosonate = an alpha-Kdo-(2->4)-alpha-Kdo-(2->6)-lipid IVA + CMP + H(+)
- LpxP, Palmitoleoyl-ACP: Kdo2-lipid-IV acyltransferase (COG1560; EC 2.3.1.242): LWC08_RS04750 (WP_233814789.1, 307 aa)
  (9Z)-hexadecenoyl-[ACP] + alpha-Kdo-(2->4)-alpha-Kdo-(2->6)-lipid IVA (E. coli) = (9Z)-hexadecenoyl-(Kdo)2-lipid IVA (E. coli) + holo-[ACP]
